L-glutamate biosynthesis via GLT pathway in Chlorella sorokiniana

Class: Amino-acid biosynthesis. Proteins placed by automatic annotation (unreviewed entries).

Sub-pathway: L-glutamate from 2-oxoglutarate and L-glutamine (NAD(+) route)
Step 1 of 1: glutamate synthase (NADH) (EC 1.4.1.14). Genes: C2E21_1148 (A0A2P6U3G9)
  2 L-glutamate + NAD(+) = L-glutamine + 2-oxoglutarate + NADH + H(+) [RHEA:13753]
